Glutathione biosynthesis in Lates calcarifer

Class: Sulfur metabolism. Proteins placed by automatic annotation (unreviewed entries).

Sub-pathway: glutathione from L-cysteine and L-glutamate
Step 1 of 2: glutamate--cysteine ligase (EC 6.3.2.2). Genes: GCLC (A0A4W6DX79)
  L-cysteine + L-glutamate + ATP = gamma-L-glutamyl-L-cysteine + ADP + phosphate + H(+) [RHEA:13285]
Step 2 of 2: glutathione synthase (EC 6.3.2.3). Genes: GSS (A0A4W6DBS2), ENSLCAG00010010656.1 (A0A4W6DBV8)
  gamma-L-glutamyl-L-cysteine + glycine + ATP = glutathione + ADP + phosphate + H(+) [RHEA:13557]
  gamma-L-glutamyl-(2S)-2-aminobutanoate + glycine + ATP = ophthalmate + ADP + phosphate + H(+) [RHEA:72075]

Not placed at a step:
Other members. Genes: gclm (A0A4W6G3C8)
